Organism: Pisum sativum
Source: MapMan bin assignment (PLAZA 5.0)

Genes assigned to this bin (1):
- Psat6g141840

MapMan bin: RNA biosynthesis > organelle machinery > RNA polymerase activities > plastid-encoded RNA polymerase (PEP) complex > essential co-factor components > component PAP1/TAC3
Identifier: 15.6.1.2.2.1
Parent bin: RNA biosynthesis > organelle machinery > RNA polymerase activities > plastid-encoded RNA polymerase (PEP) complex > essential co-factor components
